# Valine, leucine and isoleucine biosynthesis - Mycolicibacterium holsaticum
KEGG pathway mhol00290
Organism: Mycolicibacterium holsaticum (Prokaryotes > Bacteria > Actinomycetota > Mycolicibacterium)
Genes are placed on KEGG's reference pathway by orthology. The organism may not use every step.
Only part of this genome's gene assignments is listed here.
Class: Metabolism > Amino acid metabolism

## Valine/isoleucine biosynthesis, pyruvate => valine / 2-oxobutanoate => isoleucine (module M00019, complete in this genome)
Step 1: Pyruvate => (S)-2-Acetolactate. (S)-2-Acetolactate + CO2 <=> 2 Pyruvate (R00226, EC 2.2.1.6). Catalysed by acetolactate synthase I/II/III large subunit: K3U96_17265; acetolactate synthase I/III small subunit: ilvN (K3U96_17260).
Step 2: (S)-2-Acetolactate <=> 3-Hydroxy-3-methyl-2-oxobutanoic acid (R05071, EC 1.1.1.86). Catalysed by ketol-acid reductoisomerase: ilvC (K3U96_17255).
Step 3: 3-Hydroxy-3-methyl-2-oxobutanoic acid <=> (R)-2,3-Dihydroxy-3-methylbutanoate. (R)-2,3-Dihydroxy-3-methylbutanoate + NADP+ <=> 3-Hydroxy-3-methyl-2-oxobutanoic acid + NADPH + H+ (R04440, EC 1.1.1.86). Catalysed by ketol-acid reductoisomerase: ilvC.
- Alternative to steps 2-3: (S)-2-Acetolactate => (R)-2,3-Dihydroxy-3-methylbutanoate. (R)-2,3-Dihydroxy-3-methylbutanoate + NADP+ <=> (S)-2-Acetolactate + NADPH + H+ (R04439, EC 1.1.1.86). Catalysed by ketol-acid reductoisomerase: ilvC.
Step 4: (R)-2,3-Dihydroxy-3-methylbutanoate => 3-Methyl-2-oxobutanoic acid. (R)-2,3-Dihydroxy-3-methylbutanoate <=> 3-Methyl-2-oxobutanoic acid + H2O (R04441, EC 4.2.1.9). Catalysed by dihydroxy-acid dehydratase: ilvD (K3U96_25615).
Step 5: 3-Methyl-2-oxobutanoic acid => L-Valine. Reaction R01214.
Step 6: New starting compound: 2-Oxobutanoate => (S)-2-Aceto-2-hydroxybutanoate. Pyruvate + 2-Oxobutanoate <=> (S)-2-Aceto-2-hydroxybutanoate + CO2 (R08648, EC 2.2.1.6). Catalysed by acetolactate synthase I/II/III large subunit: K3U96_17265; acetolactate synthase I/III small subunit: ilvN.
Step 7: (S)-2-Aceto-2-hydroxybutanoate <=> (R)-3-Hydroxy-3-methyl-2-oxopentanoate (R05069, EC 1.1.1.86). Catalysed by ketol-acid reductoisomerase: ilvC.
Step 8: (R)-3-Hydroxy-3-methyl-2-oxopentanoate <=> (R)-2,3-Dihydroxy-3-methylpentanoate. (R)-2,3-Dihydroxy-3-methylpentanoate + NADP+ <=> (R)-3-Hydroxy-3-methyl-2-oxopentanoate + NADPH + H+ (R05068, EC 1.1.1.86). Catalysed by ketol-acid reductoisomerase: ilvC.
Step 9: (R)-2,3-Dihydroxy-3-methylpentanoate => (S)-3-Methyl-2-oxopentanoic acid. (R)-2,3-Dihydroxy-3-methylpentanoate <=> (S)-3-Methyl-2-oxopentanoic acid + H2O (R05070, EC 4.2.1.9). Catalysed by dihydroxy-acid dehydratase: ilvD.
Step 10: (S)-3-Methyl-2-oxopentanoic acid => L-Isoleucine. Reaction R02199.

## Leucine biosynthesis, 2-oxoisovalerate => 2-oxoisocaproate (module M00432, complete in this genome)
Step 1: 3-Methyl-2-oxobutanoic acid + Acetyl-CoA => alpha-Isopropylmalate. alpha-Isopropylmalate + CoA <=> Acetyl-CoA + 3-Methyl-2-oxobutanoic acid + H2O (R01213, EC 2.3.3.13). Catalysed by 2-isopropylmalate synthase: leuA (K3U96_02150).
Step 2: alpha-Isopropylmalate <=> (2R,3S)-3-Isopropylmalate. alpha-Isopropylmalate <=> 2-Isopropylmaleate + H2O (R03968, EC 4.2.1.33). Catalysed by 3-isopropylmalate/(R)-2-methylmalate dehydratase large subunit: leuC (K3U96_17205); 3-isopropylmalate/(R)-2-methylmalate dehydratase small subunit: leuD (K3U96_17200). Then: (2R,3S)-3-Isopropylmalate <=> 2-Isopropylmaleate + H2O (R04001, EC 4.2.1.33). Catalysed by 3-isopropylmalate/(R)-2-methylmalate dehydratase large subunit: leuC; 3-isopropylmalate/(R)-2-methylmalate dehydratase small subunit: leuD.
Step 3: (2R,3S)-3-Isopropylmalate => 4-Methyl-2-oxopentanoate. Reaction R04426 then R01652.

## Further reactions
- (R)-2-Methylmalate => 2-Methylmaleate. (R)-2-Methylmalate <=> 2-Methylmaleate + H2O (R03896, EC 4.2.1.35). Catalysed by 3-isopropylmalate/(R)-2-methylmalate dehydratase large subunit: leuC; 3-isopropylmalate/(R)-2-methylmalate dehydratase small subunit: leuD.
- 2-Methylmaleate => D-erythro-3-Methylmalate. 2-Methylmaleate + H2O <=> D-erythro-3-Methylmalate (R03898, EC 4.2.1.35). Catalysed by 3-isopropylmalate/(R)-2-methylmalate dehydratase large subunit: leuC; 3-isopropylmalate/(R)-2-methylmalate dehydratase small subunit: leuD.
- 3-Methyl-2-oxobutanoic acid <=> L-Valine. L-Valine + Pyruvate <=> 3-Methyl-2-oxobutanoic acid + L-Alanine (R01215, EC 2.6.1.66). Catalysed by alanine-synthesizing transaminase: K3U96_24305.

## Modules complete in this genome
- Valine/isoleucine biosynthesis, pyruvate => valine / 2-oxobutanoate => isoleucine (M00019)
- Isoleucine biosynthesis, threonine => 2-oxobutanoate => isoleucine (M00570)
- Leucine biosynthesis, 2-oxoisovalerate => 2-oxoisocaproate (M00432)
